Pathway: Cyanoamino acid metabolism - Pseudomonas simiae PCL1751
KEGG pathway pfw00460
Organism: Pseudomonas simiae PCL1751 (Prokaryotes > Bacteria > other Gammaproteobacteria > Pseudomonas)
Derived from the reference map by orthology, which does not show that the pathway is active here.
Class: Metabolism > Metabolism of other amino acids

[Reactions]
Formamide => Ammonia. Formamide + H2O <=> Formate + Ammonia (R00524, EC 3.5.1.49). Catalysed by formamidase: fmdA (PF1751_v1c21940).
alpha-Aminopropiononitrile => Alanine. alpha-Aminopropiononitrile + 2 H2O <=> Alanine + Ammonia (R03542, EC 3.5.5.1). Catalysed by nitrilase: PF1751_v1c23720.
gamma-Amino-gamma-cyanobutanoate => Glutamate. gamma-Amino-gamma-cyanobutanoate + 2 H2O <=> Glutamate + Ammonia (R01887, EC 3.5.5.1). Catalysed by nitrilase: PF1751_v1c23720.
L-Asparagine => L-Aspartate. L-Asparagine + H2O <=> L-Aspartate + Ammonia (R00485, EC 3.5.1.1). Catalysed by L-asparaginase: PF1751_v1c54690.
3-Cyano-L-alanine => gamma-Glutamyl-beta-cyanoalanine. 3-Cyano-L-alanine + L-Glutamate <=> gamma-Glutamyl-beta-cyanoalanine + H2O (R03970, EC 2.3.2.2). Catalysed by gamma-glutamyltranspeptidase / glutathione hydrolase: ggt (PF1751_v1c06690), PF1751_v1c24760, PF1751_v1c35320.
3-Aminopropiononitrile => gamma-Glutamyl-beta-aminopropiononitrile. 3-Aminopropiononitrile + L-Glutamate <=> gamma-Glutamyl-beta-aminopropiononitrile + H2O (R03971, EC 2.3.2.2). Catalysed by gamma-glutamyltranspeptidase / glutathione hydrolase: ggt, PF1751_v1c24760, PF1751_v1c35320.
Dhurrin => (S)-4-Hydroxymandelonitrile. Dhurrin + H2O <=> (S)-4-Hydroxymandelonitrile + beta-D-Glucose (R10035, EC 3.2.1.21). Catalysed by beta-glucosidase: bglX (PF1751_v1c13410).
Glycine <=> L-Serine. 5,10-Methylenetetrahydrofolate + Glycine + H2O <=> Tetrahydrofolate + L-Serine (R00945, EC 2.1.2.1). Catalysed by glycine hydroxymethyltransferase: glyA (PF1751_v1c47520), glyA (PF1751_v1c50800).
Prunasin => Mandelonitrile. Prunasin + H2O <=> Mandelonitrile + D-Glucose (R02558, EC 3.2.1.21). Catalysed by beta-glucosidase: bglX.
Amygdalin => Prunasin. Prunasin + D-Glucose <=> Amygdalin + H2O (R02985, EC 3.2.1.21). Catalysed by beta-glucosidase: bglX.
Lotaustralin => (2R)-2-Hydroxy-2-methylbutanenitrile. Lotaustralin + H2O <=> (2R)-2-Hydroxy-2-methylbutanenitrile + beta-D-Glucose (R10039, EC 3.2.1.21). Catalysed by beta-glucosidase: bglX.
Linamarin => Acetone cyanohydrin. Linamarin + H2O <=> Acetone cyanohydrin + beta-D-Glucose (R10040, EC 3.2.1.21). Catalysed by beta-glucosidase: bglX.
